A KEGG organism pathway
Organism: Pseudomonas silesiensis (Prokaryotes > Bacteria > other Gammaproteobacteria > Pseudomonas)
Genes are placed on KEGG's reference pathway by orthology. The organism may not use every step.

[Reactions]
  D-Glucose 1-phosphate => dTDP-glucose. dTTP + D-Glucose 1-phosphate <=> Diphosphate + dTDP-glucose (R02328, EC 2.7.7.24). Catalysed by glucose-1-phosphate thymidylyltransferase: PMA3_20890.
  dTDP-glucose => dTDP-4-oxo-6-deoxy-D-glucose. dTDP-glucose <=> dTDP-4-oxo-6-deoxy-D-glucose + H2O (R06513, EC 4.2.1.46). Catalysed by dTDP-glucose 4,6-dehydratase: PMA3_20900.

The pathway described above: Acarbose and validamycin biosynthesis - Pseudomonas silesiensis
KEGG pathway psil00525
Class: Metabolism > Biosynthesis of other secondary metabolites
